AGORA2 Brachyspira aalborgi PC5587 p: Glycine, serine, alanine, and threonine metabolism
Organism: Brachyspira aalborgi PC5587 p
11 reactions and 12 genes.

reaction | equation | compartment | EC | gene rule | PMID
aspartate kinase, irreversible | L-aspartate + ATP → 4-Phospho-L-aspartate + ADP | cytosol | - | Brachyspira_aalborgi_PC5587_p__.RAST.CDS.1835 | -
aspartate-semialdehyde dehydrogenase | L-Aspartate 4-semialdehyde + NADP+ + phosphate ⇌ 4-Phospho-L-aspartate + H+ + NADPH | cytosol | 1.2.1.11 | Brachyspira_aalborgi_PC5587_p__.RAST.CDS.1174 | -
Choline sulfate sulfohydrolase | Choline sulfate + H2O → Choline + H+ + sulfate | cytosol | 3.1.6.6 | Brachyspira_aalborgi_PC5587_p__.RAST.CDS.2481 | -
homoserine dehydrogenase (NADH) | L-homoserine + NAD+ ⇌ L-Aspartate 4-semialdehyde + H+ + NADH | cytosol | 1.1.1.3 | Brachyspira_aalborgi_PC5587_p__.RAST.CDS.2503 | -
homoserine dehydrogenase (NADPH) | L-homoserine + NADP+ ⇌ L-Aspartate 4-semialdehyde + H+ + NADPH | cytosol | 1.1.1.3 | Brachyspira_aalborgi_PC5587_p__.RAST.CDS.2503 | -
homoserine kinase | ATP + L-homoserine → ADP + H+ + O-phosphonato-L-homoserine(2-) | cytosol | 2.7.1.39 | Brachyspira_aalborgi_PC5587_p__.RAST.CDS.1496 | -
Threonine Synthase | H2O + O-phosphonato-L-homoserine(2-) → phosphate + L-threonine | cytosol | 4.2.3.1 | Brachyspira_aalborgi_PC5587_p__.RAST.CDS.223 or Brachyspira_aalborgi_PC5587_p__.RAST.CDS.121 | -
L-Threonine Deaminase | L-threonine → 2-Oxobutanoate + Ammonium | cytosol | 4.3.1.19 | Brachyspira_aalborgi_PC5587_p__.RAST.CDS.513 | -
3-Phospho-D-glycerateNAD+ 2-oxidoreductase | 3-Phospho-D-glycerate + NAD+ ⇌ 3-phosphonatooxypyruvate(3-) + H+ + NADH | cytosol | 1.1.1.95 | Brachyspira_aalborgi_PC5587_p__.RAST.CDS.1079 | -
Phosphoserine Phosphatase (L-Serine) | H2O + O-Phospho-L-serine → phosphate + L-serine | cytosol | 3.1.3.3 | Brachyspira_aalborgi_PC5587_p__.RAST.CDS.1080 or Brachyspira_aalborgi_PC5587_p__.RAST.CDS.31 | -
Glycine Hydroxymethyltransferase, Reversible | L-serine + 5,6,7,8-Tetrahydrofolate ⇌ Glycine + H2O + 5,10-Methylenetetrahydrofolate | cytosol | 2.1.2.1 | Brachyspira_aalborgi_PC5587_p__.RAST.CDS.724 | -

Genes: Brachyspira_aalborgi_PC5587_p__.RAST.CDS.1174, Brachyspira_aalborgi_PC5587_p__.RAST.CDS.1835, Brachyspira_aalborgi_PC5587_p__.RAST.CDS.2481, Brachyspira_aalborgi_PC5587_p__.RAST.CDS.724, Brachyspira_aalborgi_PC5587_p__.RAST.CDS.2503, Brachyspira_aalborgi_PC5587_p__.RAST.CDS.1496, Brachyspira_aalborgi_PC5587_p__.RAST.CDS.1079, Brachyspira_aalborgi_PC5587_p__.RAST.CDS.1080, Brachyspira_aalborgi_PC5587_p__.RAST.CDS.31, Brachyspira_aalborgi_PC5587_p__.RAST.CDS.513, Brachyspira_aalborgi_PC5587_p__.RAST.CDS.223, Brachyspira_aalborgi_PC5587_p__.RAST.CDS.121